Pathway: Base excision repair - Streptococcus sanguinis
KEGG pathway ssa03410
Organism: Streptococcus sanguinis (Prokaryotes > Bacteria > Bacilli > Streptococcus)
The steps and any description are KEGG's general ones. This genome's genes are matched to them by orthology.
Class: Genetic Information Processing > Replication and repair

Genes
  nth (SSA_1711): Endonuclease III, putative [K10773; EC 3.2.2.-, 4.2.99.18]
  ung (SSA_1237): Uracil-DNA glycosylase, putative [K03648; EC 3.2.2.27]
  mutY (SSA_1206): A/G-specific adenine glycosylase, putative [K03575; EC 3.2.2.31]
  SSA_2325: 3-methyladenine DNA glycosylase, putative [K03652; EC 3.2.2.21]
  mutM (SSA_1607): Formamidopyrimidine-DNA glycosylase, putative [K10563; EC 3.2.2.23, 4.2.99.18]
  SSA_2133: 3-methyladenine DNA glycosylase, putative [K01246; EC 3.2.2.20]
  tag (SSA_2253): 3-Methyladenine DNA glycosylase I, constitutive, putative [K01246; EC 3.2.2.20]
  exoA (SSA_1706): Exodeoxyribonuclease, putative [K01142; EC 3.1.11.2]
  polA (SSA_0100): DNA polymerase I - 3'-5' exonuclease and polymerase domains, putative [K02335; EC 2.7.7.7]
  recJ (SSA_1423): Single-stranded DNA-specific exonuclease, 5'-3', putative [K07462; EC 3.1.-.-]
  ligA (SSA_1484): DNA ligase, putative [K01972; EC 6.5.1.2]
